# Solute transport > channels > MCU calcium uniporter complex > channel component MCU

Organism: Manihot esculenta
Source: MapMan bin assignment (MapMan store resource 540)

Genes assigned to this bin (5):
LOC110606957, LOC110614896, LOC110606656, LOC110627399, LOC110630308

Identifier: 24.3.15.1
Parent bin: Solute transport > channels > MCU calcium uniporter complex
